# Flagellar assembly - Glaciecola sp. 4H-3-7+YE-5
KEGG pathway gag02040
Organism: Glaciecola sp. 4H-3-7+YE-5 (Prokaryotes > Bacteria > other Gammaproteobacteria > Glaciecola)
Projected from a reference pathway through KEGG orthologs, so not all of it need apply to this organism.
Class: Cellular Processes > Cell motility

Genes:
- Glaag_1280: flagellar hook-basal body complex subunit FliE [K02408]
- Glaag_1281: flagellar M-ring protein FliF [K02409]
- Glaag_1282: flagellar motor switch protein FliG [K02410]
- Glaag_1283: Flagellar assembly protein FliH/Type III secretion system HrpE [K02411]
- Glaag_1284: flagellar protein export ATPase FliI [K02412; EC 7.4.2.8]
- Glaag_1285: flagellar export protein FliJ [K02413]
- Glaag_1286: Flagellar hook-length control protein-like, C-terminal domain protein [K02414]
- Glaag_0070: flagellar basal body-associated protein FliL [K02415]
- Glaag_1287: flagellar basal body-associated protein FliL [K02415]
- Glaag_1288: flagellar motor switch protein FliM [K02416]
- Glaag_1289: flagellar motor switch protein FliN [K02417]
- Glaag_1290: flagellar biosynthetic protein FliO [K02418]
- Glaag_1291: flagellar biosynthetic protein FliP [K02419]
- Glaag_1292: flagellar biosynthetic protein FliQ [K02420]
- Glaag_1293: flagellar biosynthetic protein FliR [K02421]
- Glaag_1295: flagellar biosynthesis protein FlhA [K02400]
- Glaag_1294: flagellar biosynthetic protein FlhB [K02401]
- Glaag_1231: flagella basal body P-ring formation protein FlgA [K02386]
- Glaag_1234: flagellar basal-body rod protein FlgB [K02387]
- Glaag_1235: flagellar basal-body rod protein FlgC [K02388]
- Glaag_1236: flagellar hook capping protein [K02389]
- Glaag_1237: flagellar hook-basal body protein [K02390]
- Glaag_1238: flagellar basal-body rod protein FlgF [K02391]
- Glaag_1239: flagellar basal-body rod protein FlgG [K02392]
- Glaag_1240: flagellar L-ring protein [K02393]
- Glaag_2866: flagellar L-ring protein [K02393]
- Glaag_1241: flagellar P-ring protein [K02394]
- Glaag_1242: flagellar rod assembly protein/muramidase FlgJ [K02395]
- Glaag_1243: flagellar hook-associated protein FlgK [K02396]
- Glaag_1244: flagellar hook-associated protein 3 [K02397]
- Glaag_1228: protein of unknown function DUF400 [K09860]
- Glaag_3415: Sel1 domain protein repeat-containing protein [K21217]
- Glaag_2996: OmpA/MotB domain protein [K21218]
- Glaag_1246: flagellin domain protein [K02406]
- Glaag_1247: flagellin domain protein [K02406]
- Glaag_1249: flagellin domain protein [K02406]
- Glaag_1276: flagellin domain protein [K02406]
- Glaag_1251: flagellar hook-associated 2 domain-containing protein [K02407]
- Glaag_1252: flagellar protein FliS [K02422]
- Glaag_3078: MotA/TolQ/ExbB proton channel [K02556]
- Glaag_3077: OmpA/MotB domain protein [K02557]
- Glaag_1230: Anti-sigma-28 factor FlgM family protein [K02398]
- Glaag_1229: FlgN family protein [K02399]
- Glaag_3370: RNA polymerase, sigma 70 subunit, RpoD [K03086]
- Glaag_1277: sigma54 specific transcriptional regulator, Fis family [K10941]
- Glaag_0645: RNA polymerase, sigma 54 subunit, RpoN [K03092]
- Glaag_1279: two component, sigma54 specific, transcriptional regulator, Fis family [K10943]
- Glaag_1298: RNA polymerase, sigma 28 subunit, FliA/WhiG [K02405]
